Lipoate biosynthesis in Chlamydiifrater volucris

Genome GCF_902806995.1 (Chlamydiota); 2 of 3 orthologous groups present.

- LipA, Lipoate synthase (COG0320; EC 2.8.1.8): KJA62_RS05135 (WP_213318919.1, 310 aa)
- LplA, Lipoate-protein ligase A (COG0095; EC 6.3.1.20): KJA62_RS02700 (WP_213318489.1, 238 aa), KJA62_RS04070 (WP_213318734.1, 240 aa)
Not found in this genome: LipB (COG0321)
